Pathway: Riboflavin metabolism - Sphingomonas koreensis
KEGG pathway skr00740
Organism: Sphingomonas koreensis (Prokaryotes > Bacteria > Alphaproteobacteria > Sphingomonas)
Genes are placed on KEGG's reference pathway by orthology. The organism may not use every step.
Class: Metabolism > Metabolism of cofactors and vitamins

Riboflavin biosynthesis, plants and bacteria, GTP => riboflavin/FMN/FAD (module M00125, partly present):
Step 1: GTP => 2,5-Diamino-6-(5-phospho-D-ribosylamino)pyrimidin-4(3H)-one. GTP + 4 H2O <=> Formate + 2,5-Diamino-6-(5-phospho-D-ribosylamino)pyrimidin-4(3H)-one + 2 Orthophosphate (R00425, EC 3.5.4.25). Catalysed by GTP cyclohydrolase II: BRX40_03775; 3,4-dihydroxy 2-butanone 4-phosphate synthase / GTP cyclohydrolase II: BRX40_04345.
Step 2: 2,5-Diamino-6-(5-phospho-D-ribosylamino)pyrimidin-4(3H)-one => 5-Amino-6-(5'-phosphoribosylamino)uracil. 2,5-Diamino-6-(5-phospho-D-ribosylamino)pyrimidin-4(3H)-one + H2O <=> 5-Amino-6-(5'-phosphoribosylamino)uracil + Ammonia (R03459, EC 3.5.4.26). Catalysed by diaminohydroxyphosphoribosylaminopyrimidine deaminase / 5-amino-6-(5-phosphoribosylamino)uracil reductase: BRX40_04355.
Step 3: 5-Amino-6-(5'-phosphoribosylamino)uracil => 5-Amino-6-(5'-phospho-D-ribitylamino)uracil. 5-Amino-6-(5'-phospho-D-ribitylamino)uracil + NADP+ <=> 5-Amino-6-(5'-phosphoribosylamino)uracil + NADPH + H+ (R03458, EC 1.1.1.193). Catalysed by diaminohydroxyphosphoribosylaminopyrimidine deaminase / 5-amino-6-(5-phosphoribosylamino)uracil reductase: BRX40_04355.
Step 4: 5-Amino-6-(5'-phospho-D-ribitylamino)uracil => 5-Amino-6-(1-D-ribitylamino)uracil. Reaction R07280. No gene is listed for this step.
Step 5: New starting compound: D-Ribulose 5-phosphate => L-3,4-Dihydroxybutan-2-one 4-phosphate. D-Ribulose 5-phosphate <=> L-3,4-Dihydroxybutan-2-one 4-phosphate + Formate (R07281, EC 4.1.99.12). Catalysed by 3,4-dihydroxy 2-butanone 4-phosphate synthase / GTP cyclohydrolase II: BRX40_04345.
Step 6: 5-Amino-6-(1-D-ribitylamino)uracil + L-3,4-Dihydroxybutan-2-one 4-phosphate => 6,7-Dimethyl-8-(D-ribityl)lumazine. 5-Amino-6-(1-D-ribitylamino)uracil + L-3,4-Dihydroxybutan-2-one 4-phosphate <=> 6,7-Dimethyl-8-(D-ribityl)lumazine + 2 H2O + Orthophosphate (R04457, EC 2.5.1.78). Catalysed by 6,7-dimethyl-8-ribityllumazine synthase: BRX40_04340.
Step 7: 6,7-Dimethyl-8-(D-ribityl)lumazine => Riboflavin. 2 6,7-Dimethyl-8-(D-ribityl)lumazine <=> Riboflavin + 5-Amino-6-(1-D-ribitylamino)uracil (R00066, EC 2.5.1.9). Catalysed by riboflavin synthase: BRX40_04350.
Step 8: Riboflavin => FMN. ATP + Riboflavin <=> ADP + FMN (R00549, EC 2.7.1.26). Catalysed by riboflavin kinase / FMN adenylyltransferase: BRX40_01230.
Step 9: FMN => FAD. ATP + FMN <=> Diphosphate + FAD (R00161, EC 2.7.7.2). Catalysed by riboflavin kinase / FMN adenylyltransferase: BRX40_01230.

Further reactions:
* FMN => Riboflavin. FMN + H2O <=> Riboflavin + Orthophosphate (R00548, EC 3.1.3.2). Catalysed by acid phosphatase (class A): BRX40_12155.
* FMN => Reduced FMN. Reduced FMN + NADP+ <=> FMN + NADPH + H+ (R05706, EC 1.5.1.38). Catalysed by FMN reductase: BRX40_03050.
* Dimethylallyl diphosphate => Dimethylallyl phosphate. Dimethylallyl diphosphate + H2O <=> Dimethylallyl phosphate + Orthophosphate (R12896, EC 3.6.1.-). Catalysed by ADP-ribose diphosphatase: BRX40_03310.
